Organism: Canis lupus familiaris
Source: Rat Genome Database Pathway Ontology annotations
Evidence codes: ISO sequence orthology

Genes annotated directly: ISO from SMPDB (22):
- ACAT2 (acetyl-CoA acetyltransferase 2)
- CYP51A1 (cytochrome P450 family 51 subfamily A member 1)
- DHCR24 (24-dehydrocholesterol reductase)
- EBP (EBP cholestenol delta-isomerase)
- FDFT1 (farnesyl-diphosphate farnesyltransferase 1)
- FDPS (farnesyl diphosphate synthase)
- GGPS1 (geranylgeranyl diphosphate synthase 1)
- HMGCR (3-hydroxy-3-methylglutaryl-CoA reductase)
- HMGCS1 (3-hydroxy-3-methylglutaryl-CoA synthase 1)
- HSD17B7 (hydroxysteroid 17-beta dehydrogenase 7)
- IDI1 (isopentenyl-diphosphate delta isomerase 1)
- LIPA (lipase A, lysosomal acid type)
- LSS (lanosterol synthase)
- MSMO1 (methylsterol monooxygenase 1)
- MVD (mevalonate diphosphate decarboxylase)
- MVK (mevalonate kinase)
- NSDHL (NAD(P) dependent 3-beta-hydroxysteroid dehydrogenase NSDHL)
- PMVK (phosphomevalonate kinase)
- SC5D (sterol-C5-desaturase)
- SOAT1 (sterol O-acyltransferase 1)
- SQLE (squalene epoxidase)
- TM7SF2 (transmembrane 7 superfamily member 2)

Pathway: X-linked dominant chondrodysplasia punctata 2 pathway
The better characterized form of chondrodysplasia punctata due to defects in the Ebp gene involved in the cholesterol biosynthetic pathway.
Identifier: PW:0002591
Synonyms: CDPXD pathway; CONRADI-HUNERMANN-HAPPLE SYNDROME pathway; CONRADI-HUNERMANN SYNDROME pathway; CPXD pathway; HAPPLE SYNDROME pathway; X-linked dominant chondrodysplasia punctata 2 disease pathway
Parent terms: is a X-linked genetic disease pathway; is a chondrodysplasia punctata pathway
